Cytoskeleton organisation > actin and tubulin folding > CCT chaperonin folding complex > subunit theta (CCT8)
Davidia involucrata, MapMan bin assignment (PLAZA 5.0)

Identifier: 20.3.1.8
Parent bin: Cytoskeleton organisation > actin and tubulin folding > CCT chaperonin folding complex

Genes assigned to this bin (2):
- Dinv37012
- Dinv14581
